Organism: Physcomitrella patens
Source: PlantRegMap
Method: promoter scan with the factor's binding motif, no further support

Genes with the motif in their promoter (440):
Pp3c23_13180, Pp3c7_18860, Pp3c12_8780, Pp3c17_14730, Pp3c5_24890, Pp3c25_7910, Pp3c1_12820, Pp3c1_36760, Pp3c3_23410, Pp3c10_21250, Pp3c3_10310, Pp3c21_11410, Pp3c22_3690, Pp3c1_27180, Pp3c10_10520, Pp3s32_68, Pp3c22_14790, Pp3c12_13390, Pp3c23_19730, Pp3c15_21890, Pp3c1_26200, Pp3c14_3010, Pp3c3_29690, Pp3c15_5979, Pp3c9_14036,
Pp3c7_8480, Pp3c6_18870, Pp3c16_10730, Pp3c2_17160, Pp3c1_26750, Pp3c22_4930, Pp3c20_4230, Pp3c1_34270, Pp3c17_16900, Pp3c2_32970, Pp3c12_11190, Pp3c24_8580, Pp3c21_2784, Pp3c14_18840, Pp3c24_1129, Pp3c6_20710, Pp3c21_10030, Pp3c5_16200, Pp3c10_22160, Pp3c2_18900, Pp3c3_22480, Pp3c9_19449, Pp3c16_4000, Pp3c4_11507, Pp3c7_4610,
Pp3c13_21470, Pp3c10_20260, Pp3c23_5980, Pp3c14_14481, Pp3c12_15200, Pp3c14_7940, Pp3c13_17960, Pp3c1_27020, Pp3c1_3940, Pp3c14_15630, Pp3c3_6840, Pp3c4_16290, Pp3c1_18520, Pp3c4_10762, Pp3c15_1270, Pp3c16_19830, Pp3c12_11300, Pp3c8_7340, Pp3c23_11080, Pp3c1_590, Pp3c24_12550, Pp3c2_21680, Pp3c1_280, Pp3c6_25750, Pp3c1_26060,
Pp3c21_3440, Pp3c13_7030, Pp3s34_70, Pp3c20_16660, Pp3c3_6860, Pp3c16_20430, Pp3c1_750, Pp3c2_32540, Pp3c13_24280, Pp3c6_19562, Pp3c23_18880, Pp3c13_1090, Pp3c16_2210, Pp3c12_25030, Pp3c2_13730, Pp3c20_5200, Pp3c14_16570, Pp3c5_10920, Pp3c21_17004, Pp3c12_8292, Pp3s476_10, Pp3c24_6190, Pp3c9_19360, Pp3c2_7415, Pp3c1_40090,
Pp3c4_17120, Pp3c14_10470, Pp3c1_22970, Pp3c8_16060, Pp3c7_3580, Pp3c6_16130, Pp3c10_3790, Pp3c14_6702, Pp3c15_23870, Pp3c15_18050, Pp3c14_11050, Pp3c3_17280, Pp3c1_26070, Pp3c7_23340, Pp3c25_1390, Pp3c9_9590, Pp3c26_9330, Pp3c23_11510, Pp3c6_14360, Pp3s58_190, Pp3c1_39210, Pp3c2_19870, Pp3c9_10380, Pp3c7_14070, Pp3c3_3230,
Pp3c1_27550, Pp3c26_450, Pp3c23_8060, Pp3c7_23180, Pp3c24_6458, Pp3c20_580, Pp3c25_12150, Pp3c12_1510, Pp3c6_20720, Pp3c5_25780, Pp3c3_14640, Pp3c13_19510, Pp3c5_19940, Pp3c19_5590, Pp3c6_29530, Pp3c18_14350, Pp3c1_16250, Pp3c25_3390, Pp3c15_5280, Pp3c13_20430, Pp3c23_16470, Pp3c13_16580, Pp3c23_1310, Pp3c24_12401, Pp3c19_9470,
Pp3c13_30, Pp3c8_14460, Pp3c3_17120, Pp3c22_13330, Pp3c3_23990, Pp3c12_25650, Pp3c19_11416, Pp3c1_15500, Pp3c15_10590, Pp3c2_16910, Pp3c3_29700, Pp3c2_31460, Pp3c8_820, Pp3c2_35930, Pp3c2_1550, Pp3c4_24470, Pp3c1_5970, Pp3c8_3310, Pp3c18_7160, Pp3c13_20770, Pp3c3_36280, Pp3c4_20030, Pp3c3_10220, Pp3c18_6751, Pp3c12_11090,
Pp3c5_750, Pp3c6_14680, Pp3c4_16380, Pp3c1_20690, Pp3c15_8210, Pp3c24_12390, Pp3c2_12630, Pp3c16_7770, Pp3c2_5400, Pp3c11_11380, Pp3c4_22890, Pp3c1_16110, Pp3c15_12800, Pp3c3_24690, Pp3c25_850, Pp3c5_14050, Pp3c9_22230, Pp3c5_15020, Pp3c17_6090, Pp3c6_9070, Pp3c20_10460, Pp3c16_25140, Pp3c23_11770, Pp3c26_4930, Pp3c11_18734,
Pp3c19_8650, Pp3c23_21798, Pp3c21_2790, Pp3c6_23830, Pp3c8_13220, Pp3c8_13230, Pp3c14_2574, Pp3c10_15840, Pp3c14_15310, Pp3s58_191, Pp3c2_16900, Pp3c6_19720, Pp3c10_20710, Pp3c4_18000, Pp3c9_7929, Pp3c6_8619, Pp3c18_10140, Pp3c21_6170, Pp3c21_8170, Pp3c24_11830, Pp3c7_14020, Pp3c6_23700, Pp3c22_12100, Pp3c14_1880, Pp3c13_13090,
Pp3c4_10970, Pp3c3_13070, Pp3c16_17660, Pp3c6_19000, Pp3c11_24015, Pp3c6_3040, Pp3c17_5410, Pp3c24_11860, Pp3c12_14210, Pp3c11_14750, Pp3c5_18730, Pp3c22_10170, Pp3c15_8180, Pp3c21_10570, Pp3c23_14910, Pp3c17_20520, Pp3c1_5061, Pp3c22_12110, Pp3c6_3133, Pp3c14_14940, Pp3c14_20650, Pp3c24_12240, Pp3c12_19190, Pp3s42_60, Pp3c12_17890,
Pp3c1_18920, Pp3c18_14230, Pp3c15_25650, Pp3c1_9850, Pp3c19_15690, Pp3c20_22530, Pp3c20_12178, Pp3c24_12900, Pp3s42_200, Pp3c14_19520, Pp3c18_15330, Pp3c6_7790, Pp3c4_9740, Pp3c25_11340, Pp3c27_2940, Pp3c12_1830, Pp3c22_22770, Pp3c2_36450, Pp3c17_15260, Pp3c4_8670, Pp3c14_18830, Pp3c2_9700, Pp3c22_11700, Pp3s42_190, Pp3c17_1020,
Pp3c17_19510, Pp3c2_32980, Pp3c15_15371, Pp3c9_26090, Pp3c26_9710, Pp3c2_450, Pp3c3_12330, Pp3c1_29930, Pp3c21_13740, Pp3c4_9720, Pp3c8_21000, Pp3c21_18010, Pp3c3_24370, Pp3c4_31180, Pp3c5_14060, Pp3c16_23790, Pp3c19_10010, Pp3c9_16890, Pp3c1_40560, Pp3c18_399, Pp3c15_13960, Pp3c9_19190, Pp3c2_15249, Pp3c6_27190, Pp3c4_10761,
Pp3c10_3290, Pp3c14_15890, Pp3c11_11390, Pp3c4_23150, Pp3c8_16350, Pp3c1_4260, Pp3c21_10520, Pp3c15_6270, Pp3c24_8583, Pp3c3_29270, Pp3c13_21610, Pp3c19_19140, Pp3c3_31010, Pp3c1_38740, Pp3c24_12560, Pp3c3_3180, Pp3c11_23800, Pp3c3_430, Pp3c26_12520, Pp3c10_5620, Pp3c18_6750, Pp3c24_12920, Pp3c10_17760, Pp3c2_4460, Pp3c11_19970,
Pp3c5_4070, Pp3c20_6380, Pp3c10_19080, Pp3c16_5470, Pp3c11_1420, Pp3c14_5780, Pp3c23_13183, Pp3c19_11440, Pp3c27_4790, Pp3c2_13990, Pp3c11_15160, Pp3c22_8670, Pp3c21_2739, Pp3c7_25830, Pp3c20_6870, Pp3c1_2170, Pp3c4_4790, Pp3c21_3460, Pp3c4_5071, Pp3c15_4030, Pp3c6_17950, Pp3c2_7590, Pp3c11_800, Pp3c1_14120, Pp3c6_5500,
Pp3c14_26100, Pp3c2_5399, Pp3c4_6240, Pp3c3_8200, Pp3c9_12360, Pp3c1_40100, Pp3c22_19110, Pp3c10_5660, Pp3c18_14740, Pp3c3_10949, Pp3c1_39510, Pp3c13_12030, Pp3c13_3530, Pp3c23_14900, Pp3c14_15250, Pp3c1_12080, Pp3c25_7930, Pp3c7_14840, Pp3c1_20350, Pp3c19_1540, Pp3c18_17409, Pp3c10_12440, Pp3c9_10970, Pp3c10_2812, Pp3c18_9130,
Pp3c1_14870, Pp3c16_7409, Pp3c19_3230, Pp3c9_10370, Pp3c1_40240, Pp3c15_20120, Pp3s96_60, Pp3c4_1590, Pp3c3_1164, Pp3c3_2440, Pp3c6_24660, Pp3c11_12490, Pp3c4_13610, Pp3c22_1920, Pp3c2_35800, Pp3c14_19000, Pp3c8_18470, Pp3c9_10980, Pp3c10_19090, Pp3c16_11220, Pp3c25_3420, Pp3c10_4440, Pp3c20_8770, Pp3c6_18380, Pp3c11_23930,
Pp3c23_19350, Pp3c15_8070, Pp3c17_887, Pp3c15_6030, Pp3c15_6250, Pp3c23_12910, Pp3c19_1550, Pp3c22_240, Pp3c1_36300, Pp3c16_25560, Pp3c2_19410, Pp3c6_1930, Pp3c19_80, Pp3c18_17160, Pp3c1_29030, Pp3c17_16480, Pp3c21_9710, Pp3c13_6860, Pp3c18_19720, Pp3c20_10330, Pp3c9_20840, Pp3c2_15080, Pp3c5_20340, Pp3c4_28281, Pp3c13_880,
Pp3c23_3820, Pp3c3_29400, Pp3c11_14700, Pp3c3_2430, Pp3c4_22850, Pp3c17_16600, Pp3c4_22140, Pp3c23_21780, Pp3c1_39230, Pp3c6_10040, Pp3c3_18020, Pp3c22_3700, Pp3c6_8040, Pp3c2_34190, Pp3c19_12350

Regulon: Pp3c13_23600 targets
